Organism: Theobroma cacao
Source: PlantRegMap (part 2 of 4)
Method: promoter scan with the factor's binding motif, no further support

Genes with the motif in their promoter, continued:
Thecc1EG028882, Thecc1EG021933, Thecc1EG011244, Thecc1EG031256, Thecc1EG007432, Thecc1EG015491, Thecc1EG041879, Thecc1EG007573, Thecc1EG026323, Thecc1EG000258, Thecc1EG044761, Thecc1EG011372, Thecc1EG025099, Thecc1EG038725, Thecc1EG024053, Thecc1EG007172, Thecc1EG029002, Thecc1EG026067, Thecc1EG016889, Thecc1EG003172, Thecc1EG002788, Thecc1EG018701, Thecc1EG026449, Thecc1EG015168, Thecc1EG029821,
Thecc1EG003920, Thecc1EG007290, Thecc1EG029627, Thecc1EG031285, Thecc1EG022182, Thecc1EG028350, Thecc1EG036912, Thecc1EG016383, Thecc1EG029797, Thecc1EG034457, Thecc1EG032279, Thecc1EG025914, Thecc1EG018942, Thecc1EG007537, Thecc1EG021787, Thecc1EG001089, Thecc1EG026811, Thecc1EG019343, Thecc1EG018709, Thecc1EG000814, Thecc1EG027377, Thecc1EG026871, Thecc1EG016091, Thecc1EG025020, Thecc1EG042477,
Thecc1EG024263, Thecc1EG001445, Thecc1EG019187, Thecc1EG010313, Thecc1EG019849, Thecc1EG010996, Thecc1EG004912, Thecc1EG014960, Thecc1EG038025, Thecc1EG008388, Thecc1EG000391, Thecc1EG004140, Thecc1EG013959, Thecc1EG007004, Thecc1EG030408, Thecc1EG016251, Thecc1EG036861, Thecc1EG000134, Thecc1EG005009, Thecc1EG005106, Thecc1EG033868, Thecc1EG001189, Thecc1EG019902, Thecc1EG022190, Thecc1EG004442,
Thecc1EG025766, Thecc1EG001253, Thecc1EG011701, Thecc1EG015444, Thecc1EG007259, Thecc1EG007604, Thecc1EG038417, Thecc1EG019150, Thecc1EG044212, Thecc1EG042630, Thecc1EG041889, Thecc1EG006601, Thecc1EG037676, Thecc1EG020578, Thecc1EG044063, Thecc1EG045636, Thecc1EG008138, Thecc1EG041260, Thecc1EG008340, Thecc1EG000564, Thecc1EG004942, Thecc1EG030549, Thecc1EG000913, Thecc1EG019614, Thecc1EG017204,
Thecc1EG042157, Thecc1EG044367, Thecc1EG005577, Thecc1EG008356, Thecc1EG020096, Thecc1EG038803, Thecc1EG042538, Thecc1EG000166, Thecc1EG016945, Thecc1EG035213, Thecc1EG025664, Thecc1EG020003, Thecc1EG021213, Thecc1EG021074, Thecc1EG016651, Thecc1EG024864, Thecc1EG026601, Thecc1EG033960, Thecc1EG034994, Thecc1EG040934, Thecc1EG029519, Thecc1EG038453, Thecc1EG006227, Thecc1EG021101, Thecc1EG026898,
Thecc1EG037088, Thecc1EG014597, Thecc1EG011991, Thecc1EG020992, Thecc1EG033863, Thecc1EG021823, Thecc1EG004948, Thecc1EG000672, Thecc1EG024971, Thecc1EG033780, Thecc1EG010139, Thecc1EG029490, Thecc1EG004171, Thecc1EG017058, Thecc1EG014254, Thecc1EG011552, Thecc1EG042188, Thecc1EG000877, Thecc1EG031448, Thecc1EG020539, Thecc1EG033983, Thecc1EG026347, Thecc1EG041475, Thecc1EG041806, Thecc1EG014504,
Thecc1EG037451, Thecc1EG040701, Thecc1EG033527, Thecc1EG019732, Thecc1EG007543, Thecc1EG016162, Thecc1EG035493, Thecc1EG020664, Thecc1EG011122, Thecc1EG001258, Thecc1EG035076, Thecc1EG030346, Thecc1EG015412, Thecc1EG004487, Thecc1EG010995, Thecc1EG002641, Thecc1EG016892, Thecc1EG042488, Thecc1EG029083, Thecc1EG017323, Thecc1EG034339, Thecc1EG029734, Thecc1EG046751, Thecc1EG025494, Thecc1EG034227,
Thecc1EG034098, Thecc1EG019362, Thecc1EG043450, Thecc1EG030911, Thecc1EG016551, Thecc1EG022737, Thecc1EG028909, Thecc1EG005441, Thecc1EG029844, Thecc1EG003890, Thecc1EG038202, Thecc1EG020863, Thecc1EG030383, Thecc1EG008614, Thecc1EG020404, Thecc1EG041131, Thecc1EG031998, Thecc1EG021028, Thecc1EG000994, Thecc1EG019850, Thecc1EG032637, Thecc1EG020607, Thecc1EG013944, Thecc1EG007468, Thecc1EG037667,
Thecc1EG042355, Thecc1EG014303, Thecc1EG042264, Thecc1EG022921, Thecc1EG024034, Thecc1EG011712, Thecc1EG038301, Thecc1EG025077, Thecc1EG005536, Thecc1EG038627, Thecc1EG042759, Thecc1EG004314, Thecc1EG002312, Thecc1EG038264, Thecc1EG046717, Thecc1EG023848, Thecc1EG031132, Thecc1EG034310, Thecc1EG039777, Thecc1EG006370, Thecc1EG018657, Thecc1EG015675, Thecc1EG010813, Thecc1EG037270, Thecc1EG043036,
Thecc1EG020488, Thecc1EG011187, Thecc1EG007420, Thecc1EG025482, Thecc1EG042475, Thecc1EG026185, Thecc1EG020503, Thecc1EG005006, Thecc1EG012279, Thecc1EG022392, Thecc1EG038084, Thecc1EG021417, Thecc1EG034650, Thecc1EG016653, Thecc1EG020277, Thecc1EG041186, Thecc1EG015329, Thecc1EG004658, Thecc1EG004418, Thecc1EG030640, Thecc1EG025718, Thecc1EG006113, Thecc1EG032120, Thecc1EG039837, Thecc1EG036989,
Thecc1EG027993, Thecc1EG014501, Thecc1EG011848, Thecc1EG017263, Thecc1EG016008, Thecc1EG032700, Thecc1EG037986, Thecc1EG007700, Thecc1EG020661, Thecc1EG027316, Thecc1EG018828, Thecc1EG000377, Thecc1EG029680, Thecc1EG006657, Thecc1EG037622, Thecc1EG010776, Thecc1EG032382, Thecc1EG016174, Thecc1EG012366, Thecc1EG007643, Thecc1EG038193, Thecc1EG042545, Thecc1EG038036, Thecc1EG017200, Thecc1EG014720,
Thecc1EG000550, Thecc1EG032927, Thecc1EG021934, Thecc1EG003342, Thecc1EG042099, Thecc1EG005613, Thecc1EG031100, Thecc1EG011880, Thecc1EG016231, Thecc1EG020688, Thecc1EG024471, Thecc1EG029839, Thecc1EG030420, Thecc1EG026647, Thecc1EG025896, Thecc1EG044452, Thecc1EG032161, Thecc1EG021467, Thecc1EG001610, Thecc1EG007348, Thecc1EG011909, Thecc1EG017687, Thecc1EG029034, Thecc1EG009799, Thecc1EG042834,
Thecc1EG005663, Thecc1EG001544, Thecc1EG027238, Thecc1EG004965, Thecc1EG031941, Thecc1EG014267, Thecc1EG030702, Thecc1EG037208, Thecc1EG037769, Thecc1EG007929, Thecc1EG006466, Thecc1EG029463, Thecc1EG022609, Thecc1EG031279, Thecc1EG017182, Thecc1EG040835, Thecc1EG006534, Thecc1EG039315, Thecc1EG010471, Thecc1EG041547, Thecc1EG031163, Thecc1EG004570, Thecc1EG010125, Thecc1EG041841, Thecc1EG019300,
Thecc1EG025496, Thecc1EG019519, Thecc1EG000243, Thecc1EG017473, Thecc1EG030460, Thecc1EG037808, Thecc1EG001499, Thecc1EG028872, Thecc1EG041359, Thecc1EG045170, Thecc1EG000866, Thecc1EG024742, Thecc1EG001004, Thecc1EG033793, Thecc1EG040948, Thecc1EG013070, Thecc1EG037236, Thecc1EG037795, Thecc1EG003734, Thecc1EG028702, Thecc1EG040278, Thecc1EG031120, Thecc1EG016465, Thecc1EG023737, Thecc1EG034021,
Thecc1EG032886, Thecc1EG027386, Thecc1EG037262, Thecc1EG004519, Thecc1EG041568, Thecc1EG024561, Thecc1EG031288, Thecc1EG010806, Thecc1EG008817, Thecc1EG020016, Thecc1EG002456, Thecc1EG041857, Thecc1EG002929, Thecc1EG043113, Thecc1EG039765, Thecc1EG045167, Thecc1EG014584, Thecc1EG029553, Thecc1EG043661, Thecc1EG028935, Thecc1EG019998, Thecc1EG027404, Thecc1EG005482, Thecc1EG033987, Thecc1EG014842,
Thecc1EG012520, Thecc1EG014659, Thecc1EG044568, Thecc1EG016733, Thecc1EG032001, Thecc1EG016565, Thecc1EG021268, Thecc1EG032940, Thecc1EG002630, Thecc1EG023805, Thecc1EG017901, Thecc1EG000783, Thecc1EG034820, Thecc1EG022121, Thecc1EG041861, Thecc1EG018276, Thecc1EG035153, Thecc1EG025421, Thecc1EG001255, Thecc1EG015153, Thecc1EG036436, Thecc1EG011263, Thecc1EG031487, Thecc1EG028884, Thecc1EG038866,
Thecc1EG004788, Thecc1EG036868, Thecc1EG036977, Thecc1EG025860, Thecc1EG016085, Thecc1EG011700, Thecc1EG040671, Thecc1EG031411, Thecc1EG006622, Thecc1EG001198, Thecc1EG037291, Thecc1EG041853, Thecc1EG042507, Thecc1EG012831, Thecc1EG009475, Thecc1EG044375, Thecc1EG017072, Thecc1EG001169, Thecc1EG001920, Thecc1EG004531, Thecc1EG034494, Thecc1EG041256, Thecc1EG029267, Thecc1EG041727, Thecc1EG004583,
Thecc1EG000520, Thecc1EG018777, Thecc1EG024935, Thecc1EG005418, Thecc1EG006799, Thecc1EG021430, Thecc1EG026060, Thecc1EG044377, Thecc1EG031514, Thecc1EG025729, Thecc1EG015104, Thecc1EG006015, Thecc1EG035209, Thecc1EG030217, Thecc1EG038837, Thecc1EG034715, Thecc1EG033297, Thecc1EG030213, Thecc1EG035703, Thecc1EG027856, Thecc1EG034478, Thecc1EG024485, Thecc1EG031250, Thecc1EG034421, Thecc1EG044492,
Thecc1EG035488, Thecc1EG014268, Thecc1EG011962, Thecc1EG016120, Thecc1EG018906, Thecc1EG006052, Thecc1EG042430, Thecc1EG026671, Thecc1EG020632, Thecc1EG011268, Thecc1EG012177, Thecc1EG021900, Thecc1EG024954, Thecc1EG007437, Thecc1EG007276, Thecc1EG024236, Thecc1EG042837, Thecc1EG041086, Thecc1EG030715, Thecc1EG000247, Thecc1EG015780, Thecc1EG037702, Thecc1EG039915, Thecc1EG041105, Thecc1EG029448,
Thecc1EG004705, Thecc1EG002521, Thecc1EG022849, Thecc1EG007250, Thecc1EG022204, Thecc1EG032077, Thecc1EG004545, Thecc1EG012063, Thecc1EG002821, Thecc1EG001476, Thecc1EG005222, Thecc1EG016455, Thecc1EG024486, Thecc1EG031381, Thecc1EG034108, Thecc1EG010907, Thecc1EG016185, Thecc1EG029982, Thecc1EG003073, Thecc1EG001602, Thecc1EG006422, Thecc1EG016011, Thecc1EG015965, Thecc1EG010134, Thecc1EG005339,
Thecc1EG015924, Thecc1EG042226, Thecc1EG025700, Thecc1EG023146, Thecc1EG030374, Thecc1EG017288, Thecc1EG041871, Thecc1EG020311, Thecc1EG006586, Thecc1EG008810, Thecc1EG016616, Thecc1EG021811, Thecc1EG020947, Thecc1EG039162, Thecc1EG004675, Thecc1EG019200, Thecc1EG032301, Thecc1EG042713, Thecc1EG043507, Thecc1EG002688, Thecc1EG030145, Thecc1EG001299, Thecc1EG009888, Thecc1EG012944, Thecc1EG008101,
Thecc1EG029481, Thecc1EG041961, Thecc1EG037484, Thecc1EG006069, Thecc1EG020685, Thecc1EG011463, Thecc1EG042641, Thecc1EG014432, Thecc1EG035155, Thecc1EG028429, Thecc1EG010342, Thecc1EG021801, Thecc1EG043821, Thecc1EG005692, Thecc1EG033731, Thecc1EG045269, Thecc1EG037542, Thecc1EG021305, Thecc1EG034061, Thecc1EG037470, Thecc1EG044686, Thecc1EG034819, Thecc1EG025838, Thecc1EG015232, Thecc1EG014607,
Thecc1EG040996, Thecc1EG034728, Thecc1EG000869, Thecc1EG005112, Thecc1EG041708, Thecc1EG038572, Thecc1EG012890, Thecc1EG042111, Thecc1EG007072, Thecc1EG036904, Thecc1EG033561, Thecc1EG004187, Thecc1EG000438, Thecc1EG007394, Thecc1EG020994, Thecc1EG030942, Thecc1EG036579, Thecc1EG045596, Thecc1EG034982, Thecc1EG016368, Thecc1EG025029, Thecc1EG029835, Thecc1EG016076, Thecc1EG002147, Thecc1EG020292,
Thecc1EG026679, Thecc1EG016393, Thecc1EG017838, Thecc1EG004843, Thecc1EG006996, Thecc1EG015738, Thecc1EG014743, Thecc1EG005456, Thecc1EG015819, Thecc1EG007465, Thecc1EG036182, Thecc1EG006571, Thecc1EG004245, Thecc1EG029658, Thecc1EG005673, Thecc1EG002258, Thecc1EG026220, Thecc1EG008059, Thecc1EG040549, Thecc1EG019846, Thecc1EG020804, Thecc1EG022917, Thecc1EG004363, Thecc1EG026732, Thecc1EG000577,
Thecc1EG038431, Thecc1EG002239, Thecc1EG025829, Thecc1EG029030, Thecc1EG037379, Thecc1EG046998, Thecc1EG045261, Thecc1EG042734, Thecc1EG031418, Thecc1EG012264, Thecc1EG035007, Thecc1EG002573, Thecc1EG012167, Thecc1EG004475, Thecc1EG022352, Thecc1EG004672, Thecc1EG021931, Thecc1EG026578, Thecc1EG029785, Thecc1EG021501, Thecc1EG012272, Thecc1EG020030, Thecc1EG015573, Thecc1EG021303, Thecc1EG034667,
Thecc1EG026314, Thecc1EG004585, Thecc1EG022736, Thecc1EG018746, Thecc1EG021446, Thecc1EG028906, Thecc1EG021927, Thecc1EG037246, Thecc1EG019456, Thecc1EG002089, Thecc1EG042190, Thecc1EG021729, Thecc1EG000788, Thecc1EG021427, Thecc1EG017337, Thecc1EG041147, Thecc1EG026627, Thecc1EG046237, Thecc1EG014926, Thecc1EG010355, Thecc1EG003171, Thecc1EG031780, Thecc1EG038129, Thecc1EG021152, Thecc1EG000337,
Thecc1EG038440, Thecc1EG029130, Thecc1EG037835, Thecc1EG001504, Thecc1EG022027, Thecc1EG005832, Thecc1EG016803, Thecc1EG004126, Thecc1EG015477, Thecc1EG026721, Thecc1EG040402, Thecc1EG005815, Thecc1EG019590, Thecc1EG009619, Thecc1EG017252, Thecc1EG014107, Thecc1EG044648, Thecc1EG016153, Thecc1EG006073, Thecc1EG022022, Thecc1EG019659, Thecc1EG002545, Thecc1EG046379, Thecc1EG011155, Thecc1EG043755,
Thecc1EG027633, Thecc1EG037248, Thecc1EG007561, Thecc1EG016358, Thecc1EG015619, Thecc1EG006329, Thecc1EG024828, Thecc1EG002875, Thecc1EG044695, Thecc1EG015959, Thecc1EG043918, Thecc1EG021739, Thecc1EG021712, Thecc1EG025764, Thecc1EG022485, Thecc1EG005256, Thecc1EG021426, Thecc1EG031113, Thecc1EG026537, Thecc1EG022373, Thecc1EG025819, Thecc1EG016407, Thecc1EG016315, Thecc1EG032937, Thecc1EG020710,
Thecc1EG014523, Thecc1EG034606, Thecc1EG020370, Thecc1EG006783, Thecc1EG007832, Thecc1EG030345, Thecc1EG028044, Thecc1EG039576, Thecc1EG040803, Thecc1EG022072, Thecc1EG003898, Thecc1EG008666, Thecc1EG020794, Thecc1EG004757, Thecc1EG020437, Thecc1EG041732, Thecc1EG041687, Thecc1EG002200, Thecc1EG011211, Thecc1EG042707, Thecc1EG018560, Thecc1EG027427, Thecc1EG037402, Thecc1EG039300, Thecc1EG030652,
Thecc1EG024379, Thecc1EG040507, Thecc1EG037941, Thecc1EG016331, Thecc1EG041423, Thecc1EG007453, Thecc1EG005843, Thecc1EG020907, Thecc1EG019123, Thecc1EG042422, Thecc1EG007650, Thecc1EG045366, Thecc1EG034050, Thecc1EG033875, Thecc1EG037931, Thecc1EG000602, Thecc1EG011840, Thecc1EG029735, Thecc1EG025459, Thecc1EG019682, Thecc1EG025808, Thecc1EG003907, Thecc1EG021419, Thecc1EG015785, Thecc1EG042529,
Thecc1EG036744, Thecc1EG037663, Thecc1EG006414, Thecc1EG000909, Thecc1EG008139, Thecc1EG046768, Thecc1EG025267, Thecc1EG025128, Thecc1EG047110, Thecc1EG016099, Thecc1EG024511, Thecc1EG010153, Thecc1EG032655, Thecc1EG030741, Thecc1EG038567, Thecc1EG016195, Thecc1EG006968, Thecc1EG001994, Thecc1EG002206, Thecc1EG006049, Thecc1EG015499, Thecc1EG044826, Thecc1EG005855, Thecc1EG009959, Thecc1EG019673,
Thecc1EG027260, Thecc1EG011797, Thecc1EG037506, Thecc1EG015273, Thecc1EG010500, Thecc1EG026144, Thecc1EG004713, Thecc1EG015313, Thecc1EG028280, Thecc1EG023481, Thecc1EG020354, Thecc1EG042392, Thecc1EG024788, Thecc1EG037294, Thecc1EG026143, Thecc1EG000317, Thecc1EG027220, Thecc1EG040332, Thecc1EG037479, Thecc1EG023100, Thecc1EG034757, Thecc1EG037031, Thecc1EG034465, Thecc1EG027011, Thecc1EG021076,
Thecc1EG045616, Thecc1EG045327, Thecc1EG006392, Thecc1EG016858, Thecc1EG008494, Thecc1EG006850, Thecc1EG042471, Thecc1EG024555, Thecc1EG011060, Thecc1EG023889, Thecc1EG036125, Thecc1EG017296, Thecc1EG034821, Thecc1EG034826, Thecc1EG011375, Thecc1EG027634, Thecc1EG019441, Thecc1EG031547, Thecc1EG035564, Thecc1EG024899, Thecc1EG034499, Thecc1EG000737, Thecc1EG035257, Thecc1EG002091, Thecc1EG035565,
Thecc1EG037620, Thecc1EG007137, Thecc1EG045664, Thecc1EG006397, Thecc1EG034731, Thecc1EG006137, Thecc1EG026723, Thecc1EG034020, Thecc1EG036510, Thecc1EG032500, Thecc1EG021920, Thecc1EG034761, Thecc1EG041461, Thecc1EG020613, Thecc1EG038392, Thecc1EG014433, Thecc1EG024494, Thecc1EG014436, Thecc1EG028403, Thecc1EG036921, Thecc1EG036910, Thecc1EG019313, Thecc1EG015824, Thecc1EG011214, Thecc1EG021408,
Thecc1EG042572, Thecc1EG015811, Thecc1EG022828, Thecc1EG006358, Thecc1EG027857, Thecc1EG018471, Thecc1EG022396, Thecc1EG005779, Thecc1EG016612, Thecc1EG038397, Thecc1EG027395, Thecc1EG014957, Thecc1EG036305, Thecc1EG018583, Thecc1EG000860, Thecc1EG025365, Thecc1EG012012, Thecc1EG025302, Thecc1EG002513, Thecc1EG021944, Thecc1EG020667, Thecc1EG038333, Thecc1EG004716, Thecc1EG039159, Thecc1EG014704,
Thecc1EG006247, Thecc1EG021055, Thecc1EG020797, Thecc1EG030945, Thecc1EG042504, Thecc1EG030369, Thecc1EG016022, Thecc1EG025568, Thecc1EG031596, Thecc1EG011935, Thecc1EG026072, Thecc1EG017430, Thecc1EG019808, Thecc1EG010610, Thecc1EG043405, Thecc1EG007878, Thecc1EG004908, Thecc1EG016914, Thecc1EG010082, Thecc1EG015229, Thecc1EG030054, Thecc1EG019662, Thecc1EG017656, Thecc1EG011287, Thecc1EG019339,
Thecc1EG007296, Thecc1EG019108, Thecc1EG000227, Thecc1EG008386, Thecc1EG007036, Thecc1EG039301, Thecc1EG001042, Thecc1EG000723, Thecc1EG043047, Thecc1EG040202, Thecc1EG032728, Thecc1EG029548, Thecc1EG033853, Thecc1EG016493, Thecc1EG005206, Thecc1EG035046, Thecc1EG032285, Thecc1EG043355, Thecc1EG012436, Thecc1EG038498, Thecc1EG025578, Thecc1EG022415, Thecc1EG018127, Thecc1EG035054, Thecc1EG007981,
Thecc1EG042407, Thecc1EG034466, Thecc1EG008767, Thecc1EG041045, Thecc1EG012188, Thecc1EG016301, Thecc1EG007741, Thecc1EG014370, Thecc1EG024911, Thecc1EG046918, Thecc1EG011873, Thecc1EG019390, Thecc1EG016887, Thecc1EG016243, Thecc1EG013815, Thecc1EG032328, Thecc1EG040781, Thecc1EG020325, Thecc1EG034297, Thecc1EG001815, Thecc1EG007897, Thecc1EG022023, Thecc1EG036012, Thecc1EG008127, Thecc1EG024717,
Thecc1EG008230, Thecc1EG035173, Thecc1EG028393, Thecc1EG005635, Thecc1EG029886, Thecc1EG030784, Thecc1EG000344, Thecc1EG026440, Thecc1EG030311, Thecc1EG014703, Thecc1EG029696, Thecc1EG012833, Thecc1EG020142, Thecc1EG006506, Thecc1EG041448, Thecc1EG005266, Thecc1EG029602, Thecc1EG027350, Thecc1EG017237, Thecc1EG012601, Thecc1EG010860, Thecc1EG000293, Thecc1EG040590, Thecc1EG037920, Thecc1EG034847,
Thecc1EG001307, Thecc1EG002216, Thecc1EG007448, Thecc1EG000055, Thecc1EG018962, Thecc1EG010385, Thecc1EG009468, Thecc1EG026132, Thecc1EG030055, Thecc1EG015678, Thecc1EG002263, Thecc1EG044447, Thecc1EG020519, Thecc1EG011267, Thecc1EG026569, Thecc1EG026117, Thecc1EG016621, Thecc1EG040842, Thecc1EG015759, Thecc1EG016300, Thecc1EG014553, Thecc1EG038282, Thecc1EG034640, Thecc1EG004796, Thecc1EG011076,
Thecc1EG027817, Thecc1EG006989, Thecc1EG025715, Thecc1EG007644, Thecc1EG043618, Thecc1EG020104, Thecc1EG016056, Thecc1EG005240, Thecc1EG031608, Thecc1EG033549, Thecc1EG010689, Thecc1EG026570, Thecc1EG010558, Thecc1EG025490, Thecc1EG037981, Thecc1EG012316, Thecc1EG006024, Thecc1EG004227, Thecc1EG029685, Thecc1EG023267, Thecc1EG044043, Thecc1EG007003, Thecc1EG026184, Thecc1EG025776, Thecc1EG016963,
Thecc1EG016903, Thecc1EG015170, Thecc1EG005607, Thecc1EG020586, Thecc1EG005589, Thecc1EG027084, Thecc1EG029055, Thecc1EG046908, Thecc1EG017405, Thecc1EG036407, Thecc1EG025852, Thecc1EG020900, Thecc1EG001497, Thecc1EG040841, Thecc1EG025561, Thecc1EG035331, Thecc1EG014900, Thecc1EG003800, Thecc1EG036727, Thecc1EG005044, Thecc1EG011348, Thecc1EG036871, Thecc1EG029054, Thecc1EG007447, Thecc1EG033791,
Thecc1EG003776, Thecc1EG019999, Thecc1EG000729, Thecc1EG005679, Thecc1EG000693, Thecc1EG028683, Thecc1EG028902, Thecc1EG027100, Thecc1EG024623, Thecc1EG012715, Thecc1EG012134, Thecc1EG014110, Thecc1EG005979, Thecc1EG008350, Thecc1EG029632, Thecc1EG040049, Thecc1EG021391, Thecc1EG029433, Thecc1EG019352, Thecc1EG014280, Thecc1EG034843, Thecc1EG007002, Thecc1EG019875, Thecc1EG042174, Thecc1EG038888,
Thecc1EG042493, Thecc1EG006828, Thecc1EG043126, Thecc1EG038001, Thecc1EG014931, Thecc1EG035456, Thecc1EG004750, Thecc1EG006631, Thecc1EG002945, Thecc1EG021046, Thecc1EG010223, Thecc1EG005188, Thecc1EG006087, Thecc1EG012164, Thecc1EG026477, Thecc1EG003549, Thecc1EG043662, Thecc1EG037845, Thecc1EG030276, Thecc1EG038452, Thecc1EG008091, Thecc1EG015684, Thecc1EG004117, Thecc1EG020566, Thecc1EG003673,
Thecc1EG046773, Thecc1EG015582, Thecc1EG034745, Thecc1EG037674, Thecc1EG005352, Thecc1EG008233, Thecc1EG033486, Thecc1EG030690, Thecc1EG026814, Thecc1EG006887, Thecc1EG022091, Thecc1EG029135, Thecc1EG039126, Thecc1EG001713, Thecc1EG042207, Thecc1EG005033, Thecc1EG001538, Thecc1EG041499, Thecc1EG022599, Thecc1EG036388, Thecc1EG014108, Thecc1EG026799, Thecc1EG016747, Thecc1EG008319, Thecc1EG028831,
Thecc1EG008843, Thecc1EG036692, Thecc1EG042988, Thecc1EG032342, Thecc1EG015180, Thecc1EG026062, Thecc1EG025870, Thecc1EG028364, Thecc1EG026135, Thecc1EG014283, Thecc1EG042176, Thecc1EG042964, Thecc1EG021613, Thecc1EG013466, Thecc1EG003939, Thecc1EG031516, Thecc1EG034231, Thecc1EG037497, Thecc1EG007791, Thecc1EG037583, Thecc1EG008826, Thecc1EG018944, Thecc1EG010430, Thecc1EG002949, Thecc1EG036030,
Thecc1EG019854, Thecc1EG012128, Thecc1EG006186, Thecc1EG045492, Thecc1EG040873, Thecc1EG018448, Thecc1EG015385, Thecc1EG003145, Thecc1EG031070, Thecc1EG020609, Thecc1EG017280, Thecc1EG027555, Thecc1EG025066, Thecc1EG034248, Thecc1EG039447, Thecc1EG029086, Thecc1EG005715, Thecc1EG000906, Thecc1EG034395, Thecc1EG018621, Thecc1EG041032, Thecc1EG004343, Thecc1EG028608, Thecc1EG001794, Thecc1EG032524,
Thecc1EG001164, Thecc1EG006894, Thecc1EG030825, Thecc1EG036944, Thecc1EG006687, Thecc1EG016904, Thecc1EG023394, Thecc1EG004742, Thecc1EG031685, Thecc1EG001714, Thecc1EG008736, Thecc1EG045560, Thecc1EG045925, Thecc1EG011167, Thecc1EG010524, Thecc1EG037544, Thecc1EG015038, Thecc1EG016408, Thecc1EG037939, Thecc1EG038227, Thecc1EG020772, Thecc1EG034249, Thecc1EG024180, Thecc1EG026591, Thecc1EG025507,
Thecc1EG029468, Thecc1EG044257, Thecc1EG003386, Thecc1EG046035, Thecc1EG010885, Thecc1EG045230, Thecc1EG026353, Thecc1EG019958, Thecc1EG025989, Thecc1EG020937, Thecc1EG038279, Thecc1EG017057, Thecc1EG014984, Thecc1EG000309, Thecc1EG028701, Thecc1EG007763, Thecc1EG011860, Thecc1EG030651, Thecc1EG011955, Thecc1EG010603, Thecc1EG020675, Thecc1EG034049, Thecc1EG029537, Thecc1EG015589, Thecc1EG043923,
Thecc1EG020219, Thecc1EG038772, Thecc1EG037945, Thecc1EG006243, Thecc1EG021519, Thecc1EG001252, Thecc1EG040529, Thecc1EG046397, Thecc1EG042270, Thecc1EG036886, Thecc1EG015838, Thecc1EG022213, Thecc1EG015714, Thecc1EG045541, Thecc1EG015003, Thecc1EG031077, Thecc1EG018644, Thecc1EG033786, Thecc1EG006882, Thecc1EG000878, Thecc1EG006352, Thecc1EG020520, Thecc1EG037430, Thecc1EG020916, Thecc1EG011045,
Thecc1EG002303, Thecc1EG031083, Thecc1EG005736, Thecc1EG027078, Thecc1EG029429, Thecc1EG015414, Thecc1EG014468, Thecc1EG008258, Thecc1EG016402, Thecc1EG013496, Thecc1EG034991, Thecc1EG010986, Thecc1EG034198, Thecc1EG008954, Thecc1EG025567, Thecc1EG002602, Thecc1EG016647, Thecc1EG004979, Thecc1EG038892, Thecc1EG026518, Thecc1EG006199, Thecc1EG031744, Thecc1EG033799, Thecc1EG024288, Thecc1EG011230,
Thecc1EG042596, Thecc1EG015641, Thecc1EG027854, Thecc1EG024112, Thecc1EG001135, Thecc1EG033455, Thecc1EG039313, Thecc1EG019302, Thecc1EG012059, Thecc1EG001282, Thecc1EG007054, Thecc1EG015375, Thecc1EG001647, Thecc1EG040848, Thecc1EG015708, Thecc1EG022859, Thecc1EG004097, Thecc1EG040962, Thecc1EG000189, Thecc1EG039290, Thecc1EG016010, Thecc1EG045367, Thecc1EG012111, Thecc1EG034057, Thecc1EG034137,
Thecc1EG000961, Thecc1EG005790, Thecc1EG002672, Thecc1EG022085, Thecc1EG012360, Thecc1EG001045, Thecc1EG044346, Thecc1EG036911, Thecc1EG026746, Thecc1EG014625, Thecc1EG004155, Thecc1EG024733, Thecc1EG028623, Thecc1EG016115, Thecc1EG041906, Thecc1EG042008, Thecc1EG041235, Thecc1EG000340, Thecc1EG001031, Thecc1EG005656, Thecc1EG037409, Thecc1EG027223, Thecc1EG028940, Thecc1EG014143, Thecc1EG043157,
Thecc1EG036856, Thecc1EG020185, Thecc1EG016291, Thecc1EG037450, Thecc1EG021848, Thecc1EG005096, Thecc1EG001581, Thecc1EG006695, Thecc1EG043099, Thecc1EG000005, Thecc1EG005555, Thecc1EG027065, Thecc1EG041043, Thecc1EG031428, Thecc1EG039319, Thecc1EG005048, Thecc1EG041228, Thecc1EG034861, Thecc1EG015318, Thecc1EG034513, Thecc1EG038116, Thecc1EG042171, Thecc1EG036781, Thecc1EG000749, Thecc1EG027399,
Thecc1EG040051, Thecc1EG008938, Thecc1EG000649, Thecc1EG029790, Thecc1EG015726, Thecc1EG028293, Thecc1EG036687, Thecc1EG024119, Thecc1EG032465, Thecc1EG031134, Thecc1EG016687, Thecc1EG018674, Thecc1EG000233, Thecc1EG032623, Thecc1EG020824, Thecc1EG006841, Thecc1EG045446, Thecc1EG025340, Thecc1EG028083, Thecc1EG043423, Thecc1EG026456, Thecc1EG026039, Thecc1EG019801, Thecc1EG041859, Thecc1EG008161,
Thecc1EG039194, Thecc1EG043128, Thecc1EG032944, Thecc1EG007289, Thecc1EG026533, Thecc1EG016657, Thecc1EG012755, Thecc1EG015399, Thecc1EG015448, Thecc1EG019583, Thecc1EG011469, Thecc1EG007409, Thecc1EG010971, Thecc1EG002035, Thecc1EG013400, Thecc1EG038426, Thecc1EG014076, Thecc1EG018849, Thecc1EG015431, Thecc1EG029286, Thecc1EG027376, Thecc1EG004989, Thecc1EG019145, Thecc1EG018820, Thecc1EG007364,
Thecc1EG027897, Thecc1EG037427, Thecc1EG036975, Thecc1EG006969, Thecc1EG036808, Thecc1EG037083, Thecc1EG029115, Thecc1EG034368, Thecc1EG020739, Thecc1EG024982, Thecc1EG018552, Thecc1EG044756, Thecc1EG004626, Thecc1EG036759, Thecc1EG030967, Thecc1EG000631, Thecc1EG021827, Thecc1EG001378, Thecc1EG002028, Thecc1EG026387, Thecc1EG045150, Thecc1EG014858, Thecc1EG030003, Thecc1EG022221, Thecc1EG041671,
Thecc1EG035633, Thecc1EG034302, Thecc1EG036370, Thecc1EG000921, Thecc1EG029708, Thecc1EG001442, Thecc1EG027786, Thecc1EG012213, Thecc1EG036942, Thecc1EG035130, Thecc1EG025924, Thecc1EG040406, Thecc1EG011210, Thecc1EG019106, Thecc1EG010374, Thecc1EG017498, Thecc1EG040200, Thecc1EG009580, Thecc1EG010843, Thecc1EG021202, Thecc1EG011802, Thecc1EG021275, Thecc1EG025134, Thecc1EG001044, Thecc1EG000496,
Thecc1EG041141, Thecc1EG007536, Thecc1EG033454, Thecc1EG024360, Thecc1EG035044, Thecc1EG037349, Thecc1EG016130, Thecc1EG032482, Thecc1EG041253, Thecc1EG046935, Thecc1EG007845, Thecc1EG020493, Thecc1EG031413, Thecc1EG037919, Thecc1EG012239, Thecc1EG042512, Thecc1EG046808, Thecc1EG016498, Thecc1EG014909, Thecc1EG017270, Thecc1EG039796, Thecc1EG000552, Thecc1EG043271, Thecc1EG010401, Thecc1EG011629

Regulon: Thecc1EG029001 targets
